Organism: Homo sapiens

Components:
DGKG (Diacylglycerol kinase gamma, UniProt P49619)
DGKH (Diacylglycerol kinase eta, UniProt Q86XP1)
ZC2HC1A (Zinc finger C2HC domain-containing protein 1A, UniProt Q96GY0)

hu.MAP: huMAP3_05198.1
Evidence: machine learning method evidence used in automatic assertion (ECO:0008004)

Complex: Predicted complex DGKG-DGKH-ZC2HC1A
Complex Portal accession: CPX-15446